Protein homeostasis > ubiquitin-proteasome system > membrane-associated protein degradation > ER-associated protein degradation (ERAD) > HRD1 E3 ubiquitin ligase complex
Beta vulgaris, MapMan bin assignment (PLAZA 5.0)

Identifier: 19.2.4.2.1
Parent bin: Protein homeostasis > ubiquitin-proteasome system > membrane-associated protein degradation > ER-associated protein degradation (ERAD)
Child terms with annotated genes: Protein homeostasis > ubiquitin-proteasome system > membrane-associated protein degradation > ER-associated protein degradation (ERAD) > HRD1 E3 ubiquitin ligase complex > E3 ubiquitin ligase component HRD1 (1); Protein homeostasis > ubiquitin-proteasome system > membrane-associated protein degradation > ER-associated protein degradation (ERAD) > HRD1 E3 ubiquitin ligase complex > E2 ubiquitin-conjugating component Ubc7/13/14 (2); Protein homeostasis > ubiquitin-proteasome system > membrane-associated protein degradation > ER-associated protein degradation (ERAD) > HRD1 E3 ubiquitin ligase complex > adaptor protein component HRD3 (1); Protein homeostasis > ubiquitin-proteasome system > membrane-associated protein degradation > ER-associated protein degradation (ERAD) > HRD1 E3 ubiquitin ligase complex > substrate recruitment component OS9 (1); Protein homeostasis > ubiquitin-proteasome system > membrane-associated protein degradation > ER-associated protein degradation (ERAD) > HRD1 E3 ubiquitin ligase complex > associated plant-specific component EBS7 (1); Protein homeostasis > ubiquitin-proteasome system > membrane-associated protein degradation > ER-associated protein degradation (ERAD) > HRD1 E3 ubiquitin ligase complex > associated plant-specific component PAWH (1)

Protein homeostasis > ubiquitin-proteasome system > membrane-associated protein degradation > ER-associated protein degradation (ERAD) > HRD1 E3 ubiquitin ligase complex > E3 ubiquitin ligase component HRD1 (1):
EL10Ac3g05086

Protein homeostasis > ubiquitin-proteasome system > membrane-associated protein degradation > ER-associated protein degradation (ERAD) > HRD1 E3 ubiquitin ligase complex > E2 ubiquitin-conjugating component Ubc7/13/14 (2):
EL10Ac7g15988, EL10Ac7g15989

Protein homeostasis > ubiquitin-proteasome system > membrane-associated protein degradation > ER-associated protein degradation (ERAD) > HRD1 E3 ubiquitin ligase complex > adaptor protein component HRD3 (1):
EL10Ac8g19505

Protein homeostasis > ubiquitin-proteasome system > membrane-associated protein degradation > ER-associated protein degradation (ERAD) > HRD1 E3 ubiquitin ligase complex > substrate recruitment component OS9 (1):
EL10Ac8g18781

Protein homeostasis > ubiquitin-proteasome system > membrane-associated protein degradation > ER-associated protein degradation (ERAD) > HRD1 E3 ubiquitin ligase complex > associated plant-specific component EBS7 (1):
EL10Ac8g18332

Protein homeostasis > ubiquitin-proteasome system > membrane-associated protein degradation > ER-associated protein degradation (ERAD) > HRD1 E3 ubiquitin ligase complex > associated plant-specific component PAWH (1):
EL10Ac5g12360
